Organism: Mus musculus (translated from human by orthology)

Regulation collected from pathway and interaction resources:
Ar (Androgen receptor) regulates transcription of [this gene product] [HTRIdb; PMID 20610535]
Foxp3 (Forkhead box protein P3) regulates transcription of [this gene product] [HTRIdb; PMID 20554955]
Binding partners, no direction known: Sec11a [HINT, IntAct; PMID 33961781, 34388369]; Sec11c [HINT, IntAct; PMID 33961781, 34388369]

Target: Spcs3
Identifier: Q6ZWQ7
Protein name: Signal peptidase complex subunit 3